Glycolysis in Corynebacterium timonense

Class: Carbohydrate degradation. Proteins placed by automatic annotation (unreviewed entries).

Sub-pathway: D-glyceraldehyde 3-phosphate and glycerone phosphate from D-glucose
Step 2 of 4: glucose-6-phosphate isomerase (EC 5.3.1.9). Genes: pgi (SAMN04488539_1433, A0A1H1R862)
  alpha-D-glucose 6-phosphate = beta-D-fructose 6-phosphate [RHEA:11816]
Step 3 of 4: 6-phosphofructokinase (EC 2.7.1.11). Genes: pfkA (SAMN04488539_1144, A0A1H1Q015)
  beta-D-fructose 6-phosphate + ATP = beta-D-fructose 1,6-bisphosphate + ADP + H(+) [RHEA:16109]
Step 4 of 4: fructose-bisphosphate aldolase (EC 4.1.2.13). Genes: SAMN04488539_2528 (A0A1H1VLB8)
  beta-D-fructose 1,6-bisphosphate = D-glyceraldehyde 3-phosphate + dihydroxyacetone phosphate [RHEA:14729]

Sub-pathway: D-glyceraldehyde 3-phosphate from glycerone phosphate
Step 1 of 1: triose-phosphate isomerase (EC 5.3.1.1). Genes: tpiA (SAMN04488539_0866, A0A1H1NVH2)
  D-glyceraldehyde 3-phosphate = dihydroxyacetone phosphate [RHEA:18585]

Sub-pathway: pyruvate from D-glyceraldehyde 3-phosphate
Step 2 of 5: phosphoglycerate kinase (EC 2.7.2.3). Genes: pgk (SAMN04488539_0865, A0A1H1NVG7)
  (2R)-3-phosphoglycerate + ATP = (2R)-3-phospho-glyceroyl phosphate + ADP [RHEA:14801]
Step 3 of 5: phosphoglycerate mutase (2,3-diphosphoglycerate-dependent) (EC 5.4.2.11); phosphoglycerate mutase (2,3-diphosphoglycerate-independent) (EC 5.4.2.12). Genes: mshA (SAMN04488539_1923, A0A1H1T8X9)
  (2R)-2-phosphoglycerate = (2R)-3-phosphoglycerate [RHEA:15901]
Step 4 of 5: phosphopyruvate hydratase (EC 4.2.1.11). Genes: eno (SAMN04488539_0448, A0A1H1M6E7)
  (2R)-2-phosphoglycerate = phosphoenolpyruvate + H2O [RHEA:10164]
Step 5 of 5: pyruvate kinase (EC 2.7.1.40). Genes: SAMN04488539_0609 (A0A1H1MTQ1)
  pyruvate + ATP = phosphoenolpyruvate + ADP + H(+) [RHEA:18157]
